One subsystem of Chlorella Ohadii GEM (fayazsoleymani/c_ohadii_GEM), a genome-scale metabolic model of Chlorella ohadii: 5 reactions and 11 genes.

1. pyruvate carboxylase, EC 6.4.1.1
   ATP + hydrogencarbonate + pyruvate → ADP + oxaloacetate + H+ + phosphate  (mitochondrion)
   Genes: KAI7839092.1 or KAI7839093.1

2. pyruvate:ferredoxin oxidoreductase;pyruvate synthase;pyruvate-ferredoxin oxidoreductase;pyruvate ferredoxin oxidoreductase, EC 1.2.7.1
   CoA + pyruvate + 2 Oxidized-ferredoxins → acetyl-CoA + CO2 + H+ + 2 Reduced-ferredoxins  (cytoplasm)
   Genes: KAI7839640.1

3. malate dehydrogenase;malate dehydrogenase (NAD-linked);malate dehydrogenase (NAD)_cytoplasm, EC 1.1.1.37
   (S)-malate + NAD+ → NADH + H+ + oxaloacetate  (cytoplasm)
   Genes: KAI7836927.1 or (KAI7836254.1 and KAI7845353.1) or KAI7845195.1

4. fumarase;fumarase B;fumarate hydratase;fumarase C;fumarase A, EC 4.2.1.2
   H2O + fumarate → (S)-malate  (mitochondrion)
   Genes: KAI7836418.1

5. succinyl-CoA synthetase;succinyl-CoA ligase;succinate-CoA ligase;succinyl-CoA synthetase (ADP-forming);Succinyl-CoA ligase, EC 6.2.1.5
   ADP + phosphate + succinyl-CoA → ATP + CoA + succinate  (mitochondrion)
   Genes: KAI7836378.1 and KAI7836379.1 and KAI7839672.1

Subsystem: incomplete reductive TCA cycle